Lipoprotein biosynthesis (N-acyl transfer) in Candidatus Protochlamydia amoebophila UWE25

Class: Protein modification. Proteins placed by automatic annotation (unreviewed entries).

Member: apolipoprotein N-acyltransferase (EC 2.3.1.269). Genes: lnt (PC_RS01960, A0A2P9H9E5)
  N-terminal S-1,2-diacyl-sn-glyceryl-L-cysteinyl-[lipoprotein] + a glycerophospholipid = N-acyl-S-1,2-diacyl-sn-glyceryl-L-cysteinyl-[lipoprotein] + a 2-acyl-sn-glycero-3-phospholipid + H(+) [RHEA:48228]
